Folate metabolism in Sarcophilus harrisii
Subsystem of 9305 (GEMsforTrophicLevels), a genome-scale metabolic model of Sarcophilus harrisii. It holds 63 reactions and 19 genes.

- dihydrobiopterin + H+ + NADH ⇌ NAD+ + tetrahydrobiopterin in the cytosol. HMR_3925 (EC 1.5.1.34), encoded by QDPR. PMID 7317032.
- folate + NADH ⇌ dihydrofolate + NAD+ in the cytosol. HMR_4654 (EC 1.5.1.3), encoded by DHFR. PMID 15153070, 1631094, 6882460.
- dihydrofolate + H+ + NADH ⇌ NAD+ + THF in the cytosol. HMR_4332 (EC 1.5.1.3), encoded by DHFR. PMID 15153070, 1631094, 6882460.
- formaldehyde + THF → 5,10-methylene-THF + H2O in the cytosol. HMR_3972, no gene assigned.
- 5,10-methenyl-THF + NADPH ⇌ 5,10-methylene-THF + NADP+ in the cytosol. HMR_4442 (EC 1.5.1.5), encoded by MTHFD1. PMID 12937168, 14597174, 15033905, 16171773, 23838, 3053686, 8218174.
- 5,10-methenyl-THF + NADH ⇌ 5,10-methylene-THF + NAD+ in the cytosol. HMR_8144 (EC 1.5.1.5), encoded by MTHFD1.
- dihydrofolate + H+ + NADPH ⇌ NADP+ + THF in the cytosol. HMR_4333 (EC 1.5.1.3), encoded by DHFR. PMID 15153070, 16171773, 1631094, 6882460, 962851.
- ATP + formate + THF → 10-formyl-THF + ADP + Pi in the cytosol. HMR_4338 (EC 3.5.4.9, 6.3.4.3), encoded by MTHFD1. PMID 12024029, 16171773, 3053686.
- 10-formyl-THF + H2O + NADP+ → CO2 + H+ + NADPH + THF in the cytosol. HMR_4336 (EC 1.5.1.6), encoded by ALDH1L2 or ALDH1L1. PMID 10204077, 12065246, 2733692, 3196754.
- 4 ATP + 4 glutamate + THF → 4 ADP + 4 H+ + pentaglutamyl-folate(THF) + 4 Pi in the cytosol. HMR_8108 (EC 6.3.2.17), encoded by FPGS.
- ATP + glutamate + pentaglutamyl-folate(THF) → ADP + H+ + hexaglutamyl-folate(THF) + Pi in the cytosol. HMR_8109 (EC 6.3.2.17), encoded by FPGS.
- ATP + glutamate + hexaglutamyl-folate(THF) → ADP + H+ + heptaglutamyl-folate(THF) + Pi in the cytosol. HMR_8110 (EC 6.3.2.17), encoded by FPGS.
- 10-formyl-THF + H+ ⇌ 5,10-methenyl-THF + H2O in the cytosol. HMR_4503 (EC 3.5.4.9), encoded by MTHFD1. PMID 12937168, 16171773, 3053686.
- 5,10-methenyl-THF + NH3 ⇌ 5-formiminotetrahydrofolate + H+ in the cytosol. HMR_3929 (EC 4.3.1.4), encoded by FTCD. PMID 10673422, 10773664, 14697341, 15272307, 7050870.
- 10-formyl-THF + 4 ATP + 4 glutamate → 10-formyl-THF-glu(5) + 4 ADP + 4 H+ + 4 Pi in the cytosol. HMR_7908 (EC 6.3.2.17), encoded by FPGS.
- 10-formyl-THF-glu(5) + ATP + glutamate → 10-formyl-THF-glu(6) + ADP + H+ + Pi in the cytosol. HMR_7910 (EC 6.3.2.17), encoded by FPGS.
- 10-formyl-THF-glu(6) + ATP + glutamate → 10-formyl-THF-glu(7) + ADP + H+ + Pi in the cytosol. HMR_7912 (EC 6.3.2.17), encoded by FPGS.
- folate + NADPH ⇌ dihydrofolate + NADP+ in the cytosol. HMR_4655 (EC 1.5.1.3), encoded by DHFR. PMID 15153070, 16171773, 1631094, 4396284, 6882460, 962851.
- 4 ATP + dihydrofolate + 4 glutamate → 4 ADP + 4 H+ + pentaglutamyl-folate(DHF) + 4 Pi in the cytosol. HMR_8105 (EC 6.3.2.17), encoded by FPGS.
- ATP + glutamate + pentaglutamyl-folate(DHF) → ADP + H+ + hexaglutamyl-folate(DHF) + Pi in the cytosol. HMR_8106 (EC 6.3.2.17), encoded by FPGS.
- ATP + glutamate + hexaglutamyl-folate(DHF) → ADP + H+ + heptaglutamyl-folate(DHF) + Pi in the cytosol. HMR_8107 (EC 6.3.2.17), encoded by FPGS.
- folate + NADPH → dihydrofolate + NADP+ in the mitochondria. HMR_4656 (EC 1.5.1.3), encoded by DHFR. PMID 15153070, 16171773, 1631094, 4396284, 6882460, 962851.
- dihydrofolate + H+ + NADPH ⇌ NADP+ + THF in the mitochondria. HMR_4335 (EC 1.5.1.3), encoded by DHFR. PMID 15153070, 16171773, 1631094, 6882460, 962851.
- glycine + NAD+ + THF → 5,10-methylene-THF + CO2 + H+ + NADH + NH3 in the mitochondria. HMR_3923 (EC 1.8.1.4, 2.1.2.10), encoded by DLD and GLDC and AMT and ENSSHAG00000029630. PMID 7916605.
- 5,10-methenyl-THF + NADH ⇌ 5,10-methylene-THF + NAD+ in the mitochondria. HMR_4440 (EC 1.5.1.15), encoded by MTHFD2 or MTHFD2L. PMID 12024029, 1392622, 16171773, 3258307, 8218174.
- 5,10-methenyl-THF + NADPH ⇌ 5,10-methylene-THF + NADP+ in the mitochondria. HMR_4444 (EC 1.5.1.5), encoded by MTHFD2 or MTHFD1 or MTHFD1L. PMID 12937168, 14597174, 15033905, 16171773, 23838, 3053686, 8218174.
- ATP + formate + THF → 10-formyl-THF + ADP + Pi in the mitochondria. HMR_4340 (EC 3.5.4.9, 6.3.4.3), encoded by MTHFD2 or MTHFD1L or MTHFD2L. PMID 12024029, 16171773, 3053686.
- 10-formyl-THF + H+ ⇌ 5,10-methenyl-THF + H2O in the mitochondria. HMR_4505 (EC 3.5.4.9), encoded by MTHFD2 or MTHFD1L or MTHFD2L. PMID 12937168, 16171773, 3053686.
- 5,10-methenyl-THF + H2O → 5-formyl-THF + H+ in the mitochondria. HMR_4665 (EC 2.1.2.10), encoded by DLD and GLDC and AMT and ENSSHAG00000029630. PMID 7916605.
- 5-formyl-THF + ATP → 5,10-methenyl-THF + ADP + Pi in the mitochondria. HMR_4666 (EC 6.3.3.2), encoded by LOC105749409. PMID 12207015, 12764149, 8522195.
- 10-formyl-THF + 4 ATP + 4 glutamate → 10-formyl-THF-glu(5) + 4 ADP + 4 H+ + 4 Pi in the mitochondria. HMR_7909 (EC 6.3.2.17), encoded by FPGS.
- 10-formyl-THF-glu(5) + ATP + glutamate → 10-formyl-THF-glu(6) + ADP + H+ + Pi in the mitochondria. HMR_7911 (EC 6.3.2.17), encoded by FPGS.
- 10-formyl-THF-glu(6) + ATP + glutamate → 10-formyl-THF-glu(7) + ADP + H+ + Pi in the mitochondria. HMR_7913 (EC 6.3.2.17), encoded by FPGS.
- 4 ATP + 4 glutamate + THF → 4 ADP + 4 H+ + pentaglutamyl-folate(THF) + 4 Pi in the mitochondria. HMR_8115 (EC 6.3.2.17), encoded by FPGS.
- ATP + glutamate + pentaglutamyl-folate(THF) → ADP + H+ + hexaglutamyl-folate(THF) + Pi in the mitochondria. HMR_8116 (EC 6.3.2.17), encoded by FPGS.
- ATP + glutamate + hexaglutamyl-folate(THF) → ADP + H+ + heptaglutamyl-folate(THF) + Pi in the mitochondria. HMR_8117 (EC 6.3.2.17), encoded by FPGS.
- 4 ATP + dihydrofolate + 4 glutamate → 4 ADP + 4 H+ + pentaglutamyl-folate(DHF) + 4 Pi in the mitochondria. HMR_8112 (EC 6.3.2.17), encoded by FPGS.
- ATP + glutamate + pentaglutamyl-folate(DHF) → ADP + H+ + hexaglutamyl-folate(DHF) + Pi in the mitochondria. HMR_8113 (EC 6.3.2.17), encoded by FPGS.
- ATP + glutamate + hexaglutamyl-folate(DHF) → ADP + H+ + heptaglutamyl-folate(DHF) + Pi in the mitochondria. HMR_8114 (EC 6.3.2.17), encoded by FPGS.
- 5-formyl-THF + glutamate → H+ + THF + N-formyl-L-glutamate in the cytosol. 5-Formyltetrahydrofolate:L-Glutamate N-Formiminotransferase (EC 2.1.2.5), encoded by FTCD.
- GTP + H2O → cPMP + PPi in the cytosol. HMR_7145 (EC 4.1.99.18), encoded by MOCS1.
- cPMP + 7 H+ + 8 NADPH + 2 PAPS → 8 H2O + molybdopterin + 8 NADP+ + 2 PAP in the cytosol. HMR_7146, encoded by MOCS2.
- ATP + H+ + molybdopterin → adenylated molybdopterin + PPi in the cytosol. HMR_7147 (EC 2.7.7.75), encoded by GPHN.
- 10-formyl-THF-glu(7) + H2O → 10-formyl-THF-glu(6) + glutamate in the extracellular. HMR_7922 (EC 3.4.19.9), encoded by GGH.
- 10-formyl-THF-glu(6) + H2O → 10-formyl-THF-glu(5) + glutamate in the extracellular. HMR_7921 (EC 3.4.19.9), encoded by GGH.
- 10-formyl-THF-glu(5) + 4 H2O → 10-formyl-THF + 4 glutamate in the extracellular. HMR_7920 (EC 3.4.19.9), encoded by GGH.
- 10-formyl-THF-glu(7) + H2O → 10-formyl-THF-glu(6) + glutamate in the lysosome. HMR_7925 (EC 3.4.19.9), encoded by GGH.
- 10-formyl-THF-glu(6) + H2O → 10-formyl-THF-glu(5) + glutamate in the lysosome. HMR_7919 (EC 3.4.19.9), encoded by GGH.
- 10-formyl-THF-glu(5) + 4 H2O → 10-formyl-THF + 4 glutamate in the lysosome. HMR_7916 (EC 3.4.19.9), encoded by GGH.
- H2O + heptaglutamyl-folate(DHF) → glutamate + hexaglutamyl-folate(DHF) in the extracellular. HMR_8139 (EC 3.4.19.9), encoded by GGH.
- H2O + hexaglutamyl-folate(DHF) → glutamate + pentaglutamyl-folate(DHF) in the extracellular. HMR_8135 (EC 3.4.19.9), encoded by GGH.
- 4 H2O + pentaglutamyl-folate(DHF) → dihydrofolate + 4 glutamate in the extracellular. HMR_8129 (EC 3.4.19.9), encoded by GGH.
- H2O + heptaglutamyl-folate(DHF) → glutamate + hexaglutamyl-folate(DHF) in the lysosome. HMR_8140 (EC 3.4.19.9), encoded by GGH.
- H2O + hexaglutamyl-folate(DHF) → glutamate + pentaglutamyl-folate(DHF) in the lysosome. HMR_8136 (EC 3.4.19.9), encoded by GGH.
- 4 H2O + pentaglutamyl-folate(DHF) → dihydrofolate + 4 glutamate in the lysosome. HMR_8130 (EC 3.4.19.9), encoded by GGH.
- H2O + heptaglutamyl-folate(THF) → glutamate + hexaglutamyl-folate(THF) in the extracellular. HMR_8141 (EC 3.4.19.9), encoded by GGH.
- H2O + hexaglutamyl-folate(THF) → glutamate + pentaglutamyl-folate(THF) in the extracellular. HMR_8137 (EC 3.4.19.9), encoded by GGH.
- 4 H2O + pentaglutamyl-folate(THF) → 4 glutamate + THF in the extracellular. HMR_8132 (EC 3.4.19.9), encoded by GGH.
- H2O + heptaglutamyl-folate(THF) → glutamate + hexaglutamyl-folate(THF) in the lysosome. HMR_8142 (EC 3.4.19.9), encoded by GGH.
- H2O + hexaglutamyl-folate(THF) → glutamate + pentaglutamyl-folate(THF) in the lysosome. HMR_8138 (EC 3.4.19.9), encoded by GGH.
- 4 H2O + pentaglutamyl-folate(THF) → 4 glutamate + THF in the lysosome. HMR_8133 (EC 3.4.19.9), encoded by GGH.
- 5-formyl-THF + ATP → 5,10-methenyl-THF + ADP + Pi in the cytosol. HMR_8143 (EC 6.3.3.2), encoded by LOC105749409.
- formate + NAD+ → CO2 + NADH in the cytosol. HMR_8758 (EC 1.5.1.6), encoded by ALDH1L2 or ALDH1L1.

Genes: DLD, GLDC, AMT, ENSSHAG00000029630, QDPR, FTCD, DHFR, ALDH1L2, ALDH1L1, MTHFD1, MTHFD2, MTHFD1L, MTHFD2L, LOC105749409, MOCS1, MOCS2, GPHN, FPGS, GGH